MapMan bin: Protein homeostasis > ubiquitin-proteasome system > ubiquitin-fold protein deconjugation > SUMO deconjugation > peptidase (DeSI)
Species: Sorghum bicolor
Database: MapMan bin assignment (PLAZA 5.0)
Identifier: 19.2.3.2.5
Parent bin: Protein homeostasis > ubiquitin-proteasome system > ubiquitin-fold protein deconjugation > SUMO deconjugation

Genes assigned to this bin (2):
- LOC110430021 (desumoylating isopeptidase 1-like)
- LOC8084697 (desumoylating isopeptidase 1)
